RNA polymerase in Rhodobaca barguzinensis alga05

Genome GCF_001870665.2 (Alphaproteobacteria); 6 of 16 orthologous groups present.

- RpoA, DNA-directed RNA polymerase, alpha subunit/40 kD subunit (COG0202): BG454_RS04570 (WP_071479391.1, 338 aa)
- RpoB, DNA-directed RNA polymerase, beta subunit/140 kD subunit (COG0085): BG454_RS04410 (WP_071479388.1, 1378 aa)
- RpoC, DNA-directed RNA polymerase, beta' subunit/160 kD subunit (COG0086): BG454_RS04415 (WP_071479389.1, 1409 aa)
- RpoD, DNA-directed RNA polymerase, sigma subunit (sigma70/sigma32) (COG0568): BG454_RS04045 (WP_071479178.1, 299 aa), BG454_RS09605 (WP_071480572.1, 664 aa), BG454_RS10380 (WP_084634881.1, 284 aa), BG454_RS11660 (WP_071480896.1, 292 aa)
- RpoE, DNA-directed RNA polymerase specialized sigma subunit, sigma24 family (COG1595): BG454_RS03945 (WP_084634625.1, 197 aa), BG454_RS05770 (WP_071478968.1, 191 aa), BG454_RS05780 (WP_071478970.1, 264 aa), BG454_RS07365 (WP_071481985.1, 190 aa), BG454_RS16575 (WP_084635015.1, 157 aa), BG454_RS17315 (WP_071481793.1, 192 aa), BG454_RS17965 (WP_071482401.1, 170 aa)
- RpoZ, DNA-directed RNA polymerase, subunit K/omega (COG1758): BG454_RS04125 (WP_071468545.1, 119 aa)
Not found in this genome: RpoE (COG3343), RpoEps (COG5503), RpoF (COG1460), RpoN (COG1508), FliA (COG1191), RPB5 (COG2012), RPB7 (COG1095), RPB9 (COG1594), RPB11 (COG1761), RPC10 (COG1996)
